LPS lipid A biosynthesis in Arthrobacter psychrochitiniphilus

Class: Bacterial outer membrane biogenesis. Proteins placed by automatic annotation (unreviewed entries).

Member: glucosamine-1-phosphate N-acetyltransferase (EC 2.3.1.157); UDP-N-acetylglucosamine diphosphorylase (EC 2.7.7.23). Genes: glmU (CVS29_01880, A0A2V3E321)
  alpha-D-glucosamine 1-phosphate + acetyl-CoA = N-acetyl-alpha-D-glucosamine 1-phosphate + CoA + H(+) [RHEA:13725]
  N-acetyl-alpha-D-glucosamine 1-phosphate + UTP + H(+) = UDP-N-acetyl-alpha-D-glucosamine + diphosphate [RHEA:13509]
